Trehalose biosynthesis in Winogradskyella arenosi

Class: Glycan biosynthesis. Proteins placed by automatic annotation (unreviewed entries).

Member: alpha,alpha-trehalose-phosphate synthase (UDP-forming) (EC 2.4.1.15). Genes: DFQ08_103281 (A0A368ZJB7)
  D-glucose 6-phosphate + UDP-alpha-D-glucose = alpha,alpha-trehalose 6-phosphate + UDP + H(+) [RHEA:18889]
